5-phospho-alpha-D-ribose 1-diphosphate biosynthesis in Vagococcus fluvialis

Class: Metabolic intermediate biosynthesis. Proteins placed by automatic annotation (unreviewed entries).

Sub-pathway: 5-phospho-alpha-D-ribose 1-diphosphate from D-ribose 5-phosphate (route I)
Step 1 of 1: ribose-phosphate diphosphokinase (EC 2.7.6.1). Genes: prs (CBF32_01470, A0A369B0G1)
  D-ribose 5-phosphate + ATP = 5-phospho-alpha-D-ribose 1-diphosphate + AMP + H(+) [RHEA:15609]

Not placed at a step:
Member: phosphopentomutase (EC 5.4.2.7). Genes: deoB (CBF32_11345, A0A369APK0)
  2-deoxy-alpha-D-ribose 1-phosphate = 2-deoxy-D-ribose 5-phosphate [RHEA:27658]
  alpha-D-ribose 1-phosphate = D-ribose 5-phosphate [RHEA:18793]
